Photosynthesis > photophosphorylation > photosystem II > LHC-II complex > component LHCb1/2/3
Actinidia chinensis, MapMan bin assignment (PLAZA 5.0)

Identifier: 1.1.1.1.1
Parent bin: Photosynthesis > photophosphorylation > photosystem II > LHC-II complex

Genes assigned to this bin (9):
Actinidia16730, Actinidia35533, Actinidia35281, Actinidia07678, Actinidia07886, Actinidia39558, Actinidia39557, Actinidia18742, Actinidia16731
